Pyrimidine biosynthesis in Oecophyllibacter saccharovorans Ha5

Genome GCF_006542375.1 (Alphaproteobacteria); 9 of 10 orthologous groups present.

- PyrB, Asparta (COG0540; Hte carbamoyltransferase, catalytic subunit): E3E11_RS05830 (WP_141451573.1, 333 aa)
- AllB, Dihydroorotase (COG0044; EC 3.5.2.3): E3E11_RS00405 (WP_141450676.1, 439 aa), E3E11_RS05825 (WP_141451572.1, 446 aa)
  (S)-dihydroorotate + H2O = N-carbamoyl-L-aspartate + H(+)
- PyrD, Dihydroorotate dehydrogenase (COG0167; EC 1.3.5.2): E3E11_RS05340 (WP_141451490.1, 360 aa)
  (S)-dihydroorotate + a quinone = orotate + a quinol
- PyrE, Orotate phosphoribosyltransferase (COG0461; EC 2.4.2.10): E3E11_RS00285 (WP_231118923.1, 244 aa)
  orotidine 5'-phosphate + diphosphate = orotate + 5-phospho-alpha-D-ribose 1-diphosphate
- PyrF, Orotidine-5'-phosphate decarboxylase (COG0284; EC 4.1.1.23): E3E11_RS08175 (WP_141451953.1, 250 aa)
  orotidine 5'-phosphate + H(+) = UMP + CO2
- Adk, Adenylate kinase (COG0563; EC 2.7.4.3): E3E11_RS01720 (WP_141450898.1, 203 aa)
  AMP + ATP = 2 ADP
- PyrH, Uridylate kinase (COG0528; EC 2.7.4.22): E3E11_RS07115 (WP_141451782.1, 260 aa)
  UMP + ATP = UDP + ADP
- Ndk, Nucleoside diphosphate kinase (COG0105; EC 2.7.4.6): E3E11_RS07540 (WP_141451848.1, 142 aa)
  (1) a ribonucleoside 5'-diphosphate + ATP = a ribonucleoside 5'-triphosphate + ADP. (2) a 2'-deoxyribonucleoside 5'-diphosphate + ATP = a 2'-deoxyribonucleoside 5'-triphosphate + ADP
- PyrG, CTP synthase (UTP-ammonia lyase) (COG0504; EC 6.3.4.2): E3E11_RS07850 (WP_141451896.1, 550 aa)
  UTP + L-glutamine + ATP + H2O = CTP + L-glutamate + ADP + phosphate + 2 H(+)
Not found in this genome: PyrC (COG0418)
